# Cyanoamino acid metabolism - Sulfurimonas xiamenensis
KEGG pathway suln00460
Organism: Sulfurimonas xiamenensis (Prokaryotes > Bacteria > Campylobacterota > Sulfurimonas)
The steps and any description are KEGG's general ones. This genome's genes are matched to them by orthology.
Only part of this genome's gene assignments is listed here.
Class: Metabolism > Metabolism of other amino acids

## Reactions
- L-Asparagine => L-Aspartate. L-Asparagine + H2O <=> L-Aspartate + Ammonia (R00485, EC 3.5.1.1). Catalysed by L-asparaginase: FJR47_02515.
- Glycine <=> L-Serine. 5,10-Methylenetetrahydrofolate + Glycine + H2O <=> Tetrahydrofolate + L-Serine (R00945, EC 2.1.2.1). Catalysed by glycine hydroxymethyltransferase: FJR47_05870, FJR47_08445.
